Lipoprotein biosynthesis (signal peptide cleavage) in Isobaculum melis

Class: Protein modification. Proteins placed by automatic annotation (unreviewed entries).

Other members. Genes: lspA (SAMN04488559_11047, A0A1H9T0T4)
